D-alanine biosynthesis in Microlunatus parietis

Class: Amino-acid biosynthesis. Proteins placed by automatic annotation (unreviewed entries).

Sub-pathway: D-alanine from L-alanine
Step 1 of 1: alanine racemase (EC 5.1.1.1). Genes: BKA15_002363 (A0A7Y9I685)
  L-alanine = D-alanine [RHEA:20249]
